Organism: Canis familiaris

Inferred computationally, by protein orthology, from the curated human pathway; names of forms and residue numbers follow that pathway's proteins.

Steps:

Step 1. PI3K-containing complexes phosphorylate PIP2 to PIP3
Reaction: ATP [cytosol] + PIP2 [plasma membrane] => PIP3 [plasma membrane] + ADP [cytosol]
Enzyme or catalyst: PI3K-containing complexes [cytosol], 1-phosphatidylinositol-3-kinase activity (EC 2.7.1.137)
Where:
  PIP2 = 1-phosphatidyl-1D-myo-inositol 4,5-bisphosphate(5-)
  PIP3 = 1-phosphatidyl-1D-myo-inositol 3,4,5-trisphosphate(7-)
  PI3K-containing complexes = any of activated TLR9:PI3K class III, Activated FGFR bound to PI3K, p-Y-IRS1,p-Y-IRS2:PI3K, Active FLT3:GRB2:p-Y-GAB2:PIK3R1
  activated TLR9:PI3K class III = complex of fl-TLR9:unmethylated CpG DNA, PI3K class III
  fl-TLR9:unmethylated CpG DNA = complex of Unmethylated CpG DNA, 2 Homologues of TLR9
  Homologues of TLR9 = any of TLR9
  PI3K class III = complex of PIK3C3, PIK3R4
  Activated FGFR bound to PI3K = complex of PI3K, GRB2 and GAB1 bound to activated FGFR and FRS2-alpha
  PI3K = complex of PI3K-catalytic subunit, PI3K-regulatory subunit
  PI3K-catalytic subunit = any of PIK3CA, PIK3CB
  PI3K-regulatory subunit = any of PIK3R1, PIK3R2
  GRB2 and GAB1 bound to activated FGFR and FRS2-alpha = complex of GAB1, GRB2-1, Activated FGFR:p-FRS2:p-PTPN11
  Activated FGFR:p-FRS2:p-PTPN11 = complex of p-Y542,Y580-PTPN11, Activated FGFR:p-FRS2
  p-Y542,Y580-PTPN11: with O4'-phospho-L-tyrosine at 542, O4'-phospho-L-tyrosine at 580
  Activated FGFR:p-FRS2 = complex of Activated FGFR, p-6Y-FRS2(1-508)
  Activated FGFR = any of Activated FGFR1b homodimer, Activated FGFR1c homodimer, Activated FGFR1c bound to FGF23:Klotho, Activated FGFR2b homodimer bound to FGF, Activated FGFR2c homodimer bound to FGF, Activated FGFR3b homodimer, Activated FGFR3c homodimer, Activated FGFR4 homodimer, Activated FGFR4 bound to FGF19:BetaKlotho
  Activated FGFR1b homodimer = complex of p-8Y-FGFR1b dimer, HS, 2 FGFR1b-binding FGFs
  p-8Y-FGFR1b dimer = complex of 2 p-8Y-FGFR1b (FGFR1)
  p-8Y-FGFR1b (FGFR1): with O4'-phospho-L-tyrosine at 463, O4'-phospho-L-tyrosine at 583, O4'-phospho-L-tyrosine at 585, O4'-phospho-L-tyrosine at 653, O4'-phospho-L-tyrosine at 654, O4'-phospho-L-tyrosine at 730, O4'-phospho-L-tyrosine at 766, O4'-phospho-L-tyrosine at 776
  HS = heparan sulfate
  FGFR1b-binding FGFs = any of FGF1, FGF2(143-288) homologue A0A8I3NHF3, FGF3, FGF10, FGF22
  Activated FGFR1c homodimer = complex of 2 FGFR1c-binding FGFs, HS, 2 p-8Y-FGFR1c (FGFR1)
  FGFR1c-binding FGFs = any of FGF1, FGF2(143-288) homologue A0A8I3NHF3, FGF4, FGF5-1, FGF6, FGF8-1, FGF9, FGF17-1, FGF20, GalNAc-T178-FGF23(25-251)
  GalNAc-T178-FGF23(25-251): with O-(N-acetylamino)galactosyl-L-threonine at 178
  p-8Y-FGFR1c (FGFR1): with O4'-phospho-L-tyrosine at 463, O4'-phospho-L-tyrosine at 583, O4'-phospho-L-tyrosine at 585, O4'-phospho-L-tyrosine at 653, O4'-phospho-L-tyrosine at 654, O4'-phospho-L-tyrosine at 730, O4'-phospho-L-tyrosine at 766, O4'-phospho-L-tyrosine at 776
  Activated FGFR1c bound to FGF23:Klotho = complex of 2 Klotho bound to FGF23, HS, 2 p-8Y-FGFR1c (FGFR1)
  Klotho bound to FGF23 = complex of Klotho homodimer, FGF23(25-251)
  Klotho homodimer = complex of 2 Klotho
  Klotho = any of Membrane-bound Klotho homodimer, Secreted Klotho homodimer
  Membrane-bound Klotho homodimer = complex of 2 KL-1
  Secreted Klotho homodimer = complex of 2 KL-2
  Activated FGFR2b homodimer bound to FGF = any of Activated FGFR2b long homodimer, Activated FGFR2b short homodimer bound to FGF
  Activated FGFR2b long homodimer = complex of HS, 2 FGFR2b-binding FGFs, 2 p-8Y-FGFR2-3
  FGFR2b-binding FGFs = any of FGF1, FGF3, FGF10, FGF22
  p-8Y-FGFR2-3: with O4'-phospho-L-tyrosine at 467, O4'-phospho-L-tyrosine at 587, O4'-phospho-L-tyrosine at 589, O4'-phospho-L-tyrosine at 657, O4'-phospho-L-tyrosine at 658, O4'-phospho-L-tyrosine at 734, O4'-phospho-L-tyrosine at 770, O4'-phospho-L-tyrosine at 780
  Activated FGFR2b short homodimer bound to FGF = complex of 2 phospho-Phosphorylated Fibroblast growth factor receptor 2b short (FGFR2), HS, 2 FGFR2b-binding FGFs
  phospho-Phosphorylated Fibroblast growth factor receptor 2b short (FGFR2): with O4'-phospho-L-tyrosine at 465, O4'-phospho-L-tyrosine at 585, O4'-phospho-L-tyrosine at 587, O4'-phospho-L-tyrosine at 655, O4'-phospho-L-tyrosine at 656, O4'-phospho-L-tyrosine at 732, O4'-phospho-L-tyrosine at 768, O4'-phospho-L-tyrosine at 777
  Activated FGFR2c homodimer bound to FGF = any of Activated FGFR2c long homodimer, Activated FGFR2c short homodimer bound to FGF
  Activated FGFR2c long homodimer = complex of 2 p-8Y-FGFR2c long (FGFR2), HS, 2 FGFR2c-binding FGFs
  p-8Y-FGFR2c long (FGFR2): with O4'-phospho-L-tyrosine at 466, O4'-phospho-L-tyrosine at 586, O4'-phospho-L-tyrosine at 588, O4'-phospho-L-tyrosine at 656, O4'-phospho-L-tyrosine at 657, O4'-phospho-L-tyrosine at 733, O4'-phospho-L-tyrosine at 769, O4'-phospho-L-tyrosine at 779
  FGFR2c-binding FGFs = any of FGF1, FGF2(143-288) homologue A0A8I3NHF3, FGF4, FGF5-1, FGF6, FGF8-1, FGF9, FGF16, FGF17-1, FGF18, FGF20, GalNAc-T178-FGF23(25-251)
  Activated FGFR2c short homodimer bound to FGF = complex of HS, 2 p-8Y-FGFR2-5, 2 FGFR2c-binding FGFs
  p-8Y-FGFR2-5: with O4'-phospho-L-tyrosine at 464, O4'-phospho-L-tyrosine at 584, O4'-phospho-L-tyrosine at 586, O4'-phospho-L-tyrosine at 654, O4'-phospho-L-tyrosine at 655, O4'-phospho-L-tyrosine at 731, O4'-phospho-L-tyrosine at 767, O4'-phospho-L-tyrosine at 777
  Activated FGFR3b homodimer = complex of 2 p-6Y-FGFR3b (FGFR3), HS, 2 FGFR3b-binding FGFs
  p-6Y-FGFR3b (FGFR3): with O4'-phospho-L-tyrosine at 579, O4'-phospho-L-tyrosine at 649, O4'-phospho-L-tyrosine at 650, O4'-phospho-L-tyrosine at 726, O4'-phospho-L-tyrosine at 762, O4'-phospho-L-tyrosine at 772
  FGFR3b-binding FGFs = any of FGF1, FGF8-1, FGF9, FGF17-1, FGF18, FGF20
  Activated FGFR3c homodimer = complex of 2 p-6Y-FGFR3c (FGFR3), HS, 2 FGFR3c-binding FGFs
  p-6Y-FGFR3c (FGFR3): with O4'-phospho-L-tyrosine at 577, O4'-phospho-L-tyrosine at 647, O4'-phospho-L-tyrosine at 648, O4'-phospho-L-tyrosine at 724, O4'-phospho-L-tyrosine at 760, O4'-phospho-L-tyrosine at 770
  FGFR3c-binding FGFs = any of FGF1, FGF2(143-288) homologue A0A8I3NHF3, FGF4, FGF5-1, FGF8-1, FGF9, FGF16, FGF17-1, FGF18, FGF20, GalNAc-T178-FGF23(25-251)
  Activated FGFR4 homodimer = complex of 2 FGFR4-binding FGFs, 2 p-5Y-FGFR4, HS
  FGFR4-binding FGFs = any of FGF1, FGF2(143-288) homologue A0A8I3NHF3, FGF4, FGF6, FGF8-1, FGF9, FGF16, FGF17-1, FGF18, FGF19, FGF20, GalNAc-T178-FGF23(25-251)
  p-5Y-FGFR4: with O4'-phospho-L-tyrosine at 643, O4'-phospho-L-tyrosine at 642, O4'-phospho-L-tyrosine at 719, O4'-phospho-L-tyrosine at 754, O4'-phospho-L-tyrosine at 764
  Activated FGFR4 bound to FGF19:BetaKlotho = complex of 2 p-5Y-FGFR4, 2 KLB, 2 FGF19
  p-6Y-FRS2(1-508): with O4'-phospho-L-tyrosine at 436, O4'-phospho-L-tyrosine at 196, O4'-phospho-L-tyrosine at 306, O4'-phospho-L-tyrosine at 349, O4'-phospho-L-tyrosine at 392, O4'-phospho-L-tyrosine at 471
  p-Y-IRS1,p-Y-IRS2:PI3K = complex of PI3K, p-Y-IRS1,p-Y-IRS2
  p-Y-IRS1,p-Y-IRS2 = any of p-Y-IRS1, p-Y-IRS2
  p-Y-IRS1: with O4'-phospho-L-tyrosine
  p-Y-IRS2: with O4'-phospho-L-tyrosine
  Active FLT3:GRB2:p-Y-GAB2:PIK3R1 = complex of Active FLT3:GRB2:p-Y-GAB2, PIK3R1
  Active FLT3:GRB2:p-Y-GAB2 = complex of p-Y-GAB2, Active FLT3: GRB2
  p-Y-GAB2: with O4'-phospho-L-tyrosine
  Active FLT3: GRB2 = complex of Active FLT3, GRB2-1
  Active FLT3 = complex of FLT3LG dimer, 2 phospho-Autophosphorylated FLT3
  FLT3LG dimer = complex of 2 FLT3LG
  phospho-Autophosphorylated FLT3: with O4'-phospho-L-tyrosine at 589, O4'-phospho-L-tyrosine at 591, O4'-phospho-L-tyrosine at 599, O4'-phospho-L-tyrosine at 768, O4'-phospho-L-tyrosine at 955, O4'-phospho-L-tyrosine at 969
Evidence (PubMed): 16847462, 1381348, 12660731, 19805105, 7543144, 21827948
Follows, from another pathway: p-Y-IRS1,p-Y-IRS2 bind PI3K; Rab5-mediated recruitment of class III PI3K to TLR9
Leads on, in another pathway, to: PDPK1 binds PIP3

Members (sub-pathways included) (40): A0A8I3NHF3, FGF1, FGF10, FGF16, FGF17, FGF18, FGF19, FGF20, FGF22, FGF23, FGF3, FGF4, FGF5, FGF6, FGF8, FGF9, FGFR1, FGFR2, FGFR3, FGFR4, FLT3, FLT3LG, FRS2, GAB1, GAB2, GRB2, IRS1, IRS2, KL, KLB, PDE3B, PDPK1, PIK3C3, PIK3CA, PIK3CB, PIK3R1, PIK3R2, PIK3R4, PTPN11, TLR9

Name of the pathway: PI3K Cascade
Reactome R-CFA-109704

Part of: IRS-mediated signalling
Contains the pathways:
- Activation of PKB
- PKB-mediated events

Evidence (PubMed): 15209377